F511_31113 targets
Dorcoceras hygrometricum, PlantRegMap

Method: promoter motif matches that lie in conserved elements or pass the FunTFBS conservation filter

Targets with a functional binding site (FunTFBS) (3):
F511_22015, F511_30870, F511_29268

Targets with a motif in a conserved element (35):
F511_27447, F511_24026, F511_24979, F511_32735, F511_14433, F511_23983, F511_07077, F511_28715, F511_14885, F511_04681, F511_31192, F511_22895, F511_09237, F511_12069, F511_00532, F511_20910, F511_00805, F511_14359, F511_18281, F511_32699, F511_24022, F511_14060, F511_03944, F511_32801, F511_24316,
F511_32877, F511_34063, F511_27311, F511_34248, F511_29682, F511_21102, F511_14360, F511_06663, F511_04120, F511_15808
